Organism: Geofilum rubicundum JCM 15548. Proteins placed by automatic annotation (unreviewed entries).

Member: triose-phosphate isomerase (EC 5.3.1.1). Genes: JCM15548_13775 (A0A0E9M217), JCM15548_13774 (A0A0E9M2S0)
  D-glyceraldehyde 3-phosphate = dihydroxyacetone phosphate [RHEA:18585]

Pathway: gluconeogenesis (carbohydrate biosynthesis) in Geofilum rubicundum JCM 15548.
